Organism: Desulfoglaeba alkanexedens ALDC. Proteins placed by automatic annotation (unreviewed entries).

Sub-pathway: IMP from hypoxanthine
Step 1 of 1: hypoxanthine phosphoribosyltransferase (EC 2.4.2.8). Genes: hpt (FDQ92_07040, A0A4V1ERK4)
  IMP + diphosphate = hypoxanthine + 5-phospho-alpha-D-ribose 1-diphosphate [RHEA:17973]
  GMP + diphosphate = guanine + 5-phospho-alpha-D-ribose 1-diphosphate [RHEA:25424]

Pathway: IMP biosynthesis via salvage pathway (purine metabolism) in Desulfoglaeba alkanexedens ALDC.
